Ribosome biogenesis in eukaryotes - Oerskovia sp. KBS0722
KEGG pathway oek03008
Organism: Oerskovia sp. KBS0722 (Prokaryotes > Bacteria > Actinomycetota > Oerskovia)
Derived from the reference map by orthology, which does not show that the pathway is active here.
Class: Genetic Information Processing > Translation

Genes
  FFI11_010215: ribonuclease III [K03685; EC 3.1.26.3]
  FFI11_010405: oligoribonuclease [K13288; EC 3.1.-.-]
  FFI11_012525: serine/threonine protein kinase [K07178; EC 2.7.11.1]
